DNA replication in Actinoalloteichus hoggarensis

Class: Genetic information processing. Proteins placed by automatic annotation (unreviewed entries).

Member: ribonucleoside-diphosphate reductase (EC 1.17.4.1). Genes: nrdB (AHOG_10595, A0A221W1S7), nrdA (AHOG_10600, A0A221W236)
  a 2'-deoxyribonucleoside 5'-diphosphate + [thioredoxin]-disulfide + H2O = a ribonucleoside 5'-diphosphate + [thioredoxin]-dithiol [RHEA:23252]
